# beta-Alanine metabolism - Amycolatopsis nalaikhensis
KEGG pathway anw00410
Organism: Amycolatopsis nalaikhensis (Prokaryotes > Bacteria > Actinomycetota > Amycolatopsis)
The steps and any description are KEGG's general ones. This genome's genes are matched to them by orthology.
Only part of this genome's gene assignments is listed here.
Class: Metabolism > Metabolism of other amino acids

Reactions
  Propanoyl-CoA <=> Propenoyl-CoA. Propanoyl-CoA + Oxygen <=> Propenoyl-CoA + Hydrogen peroxide (R12356, EC 1.3.3.6). Catalysed by acyl-CoA oxidase: QP939_22150.
  Propenoyl-CoA <=> 3-Hydroxypropionyl-CoA. 3-Hydroxypropionyl-CoA <=> Propenoyl-CoA + H2O (R03045, EC 4.2.1.17). Catalysed by 3-hydroxyacyl-CoA dehydrogenase / enoyl-CoA hydratase / 3-hydroxybutyryl-CoA epimerase: QP939_23170.
  beta-Alanine <=> 3-Oxopropanoate. beta-Alanine + 2-Oxoglutarate <=> 3-Oxopropanoate + L-Glutamate (R00908, EC 2.6.1.19). Catalysed by 4-aminobutyrate aminotransferase / (S)-3-amino-2-methylpropionate transaminase / 5-aminovalerate transaminase: gabT (QP939_06550).
  beta-Alanine => Pantothenate. ATP + (R)-Pantoate + beta-Alanine <=> AMP + Diphosphate + Pantothenate (R02473, EC 6.3.2.1). Catalysed by pantoate--beta-alanine ligase: panC (QP939_17100).
  L-Aspartate => beta-Alanine. L-Aspartate <=> beta-Alanine + CO2 (R00489, EC 4.1.1.11, 4.1.1.15). Catalysed by aspartate 1-decarboxylase: QP939_17105; glutamate decarboxylase: QP939_16455.
  5,6-Dihydrouracil <=> 3-Ureidopropionate. 5,6-Dihydrouracil + H2O <=> 3-Ureidopropionate (R02269, EC 3.5.2.2). Catalysed by dihydropyrimidinase: hydA (QP939_30045).
  3-Aminopropanal => beta-Alanine. 3-Aminopropanal + NAD+ + H2O <=> beta-Alanine + NADH + H+ (R00904, EC 1.2.1.3). Catalysed by aldehyde dehydrogenase (NAD+): QP939_08155.
  4-Aminobutyraldehyde => 4-Aminobutanoate. 4-Aminobutyraldehyde + NAD+ + H2O <=> 4-Aminobutanoate + NADH + H+ (R02549, EC 1.2.1.3). Catalysed by aldehyde dehydrogenase (NAD+): QP939_08155.
